# Pinene, camphor and geraniol degradation - Achromobacter mucicolens
KEGG pathway amui00907
Organism: Achromobacter mucicolens (Prokaryotes > Bacteria > Betaproteobacteria > Achromobacter)
Genes are placed on KEGG's reference pathway by orthology. The organism may not use every step.
Only part of this genome's gene assignments is listed here.
Class: Metabolism > Metabolism of terpenoids and polyketides

Reactions
- 3-Hydroxy-3-(4-methylpent-3-en-1-yl)glutaryl-CoA => 7-Methyl-3-oxo-6-octenoyl-CoA. 3-Hydroxy-3-(4-methylpent-3-en-1-yl)glutaryl-CoA <=> 7-Methyl-3-oxo-6-octenoyl-CoA + Acetate (R08090, EC 4.1.3.4). Catalysed by hydroxymethylglutaryl-CoA lyase: PE062_09900.
- (2E)-5-Methylhexa-2,4-dienoyl-CoA => 3-Hydroxy-5-methylhex-4-enoyl-CoA. (2E)-5-Methylhexa-2,4-dienoyl-CoA + H2O <=> 3-Hydroxy-5-methylhex-4-enoyl-CoA (R08093, EC 4.2.1.17). Catalysed by 3-hydroxyacyl-CoA dehydrogenase / enoyl-CoA hydratase / 3-hydroxybutyryl-CoA epimerase: PE062_14550.
- 3-Hydroxy-5-methylhex-4-enoyl-CoA => 5-Methyl-3-oxo-4-hexenoyl-CoA. 3-Hydroxy-5-methylhex-4-enoyl-CoA + NAD+ <=> 5-Methyl-3-oxo-4-hexenoyl-CoA + NADH + H+ (R08094, EC 1.1.1.35). Catalysed by 3-hydroxyacyl-CoA dehydrogenase / enoyl-CoA hydratase / 3-hydroxybutyryl-CoA epimerase: PE062_14550.
- cis-2-Methyl-5-isopropylhexa-2,5-dienoyl-CoA => 3-Hydroxy-2,6-dimethyl-5-methylene-heptanoyl-CoA. cis-2-Methyl-5-isopropylhexa-2,5-dienoyl-CoA + H2O <=> 3-Hydroxy-2,6-dimethyl-5-methylene-heptanoyl-CoA (R06411, EC 4.2.1.17). Catalysed by 3-hydroxyacyl-CoA dehydrogenase / enoyl-CoA hydratase / 3-hydroxybutyryl-CoA epimerase: PE062_14550.
- trans-2-Methyl-5-isopropylhexa-2,5-dienoyl-CoA => 3-Hydroxy-2,6-dimethyl-5-methylene-heptanoyl-CoA. trans-2-Methyl-5-isopropylhexa-2,5-dienoyl-CoA + H2O <=> 3-Hydroxy-2,6-dimethyl-5-methylene-heptanoyl-CoA (R06412, EC 4.2.1.17). Catalysed by 3-hydroxyacyl-CoA dehydrogenase / enoyl-CoA hydratase / 3-hydroxybutyryl-CoA epimerase: PE062_14550.
